Organism: Solanum lycopersicum
Source: MapMan bin assignment (PLAZA 5.0)

Genes assigned to this bin (4):
- LOC101259257 (UDP-glucose 6-dehydrogenase 5-like)
- LOC101261402 (UDP-glucose 6-dehydrogenase 1-like)
- Solyc02g067080.4
- Solyc02g088690.4

MapMan bin: Carbohydrate metabolism > nucleotide sugar biosynthesis > UDP-D-glucuronic acid biosynthesis > UDP-D-glucose 6-dehydrogenase
Identifier: 3.13.3.1
Parent bin: Carbohydrate metabolism > nucleotide sugar biosynthesis > UDP-D-glucuronic acid biosynthesis
